Organism: Equus caballus

Ligands in cell-cell communication lists:
1. ANXA2: listed by ConnectomeDB2025; inferred from the human pair; PMID 29786451
2. SLIT2: listed by ConnectomeDB2025; inferred from the human pair; PMID 15894287
3. SLIT3: listed by ConnectomeDB2025; inferred from the human pair; PMID 19741192
4. UNC5B: listed by ConnectomeDB2025; inferred from the human pair; PMID 21238923

Receptor: ROBO4